Organism: Carica papaya
Source: MapMan bin assignment (PLAZA 5.0)

Genes assigned to this bin (2):
- Cpa.g.sc1639.3
- Cpa.g.sc165.16

MapMan bin: Chromatin organisation > nucleosome remodeling > other chromatin remodeling activities > SSO1653-like group > chromatin remodeling factor (ERCC6)
Identifier: 12.4.8.2.3
Parent bin: Chromatin organisation > nucleosome remodeling > other chromatin remodeling activities > SSO1653-like group
